Protein translocation > peroxisome > importomer translocation system > receptor monoubiquitination system > ubiquitin ligase component Pex12
Prasinoderma coloniale, MapMan bin assignment (PLAZA 5.0)

Identifier: 23.4.1.3.2
Parent bin: Protein translocation > peroxisome > importomer translocation system > receptor monoubiquitination system

Genes assigned to this bin (1):
- PRCOL_00005674
